Fe-Mo cofactor biosynthesis in Desulfovibrio ferrophilus

Class: Cofactor biosynthesis. Proteins placed by automatic annotation (unreviewed entries).

Other members. Genes: DFE_1482 (A0A2Z6AYB3), DFE_1484 (A0A2Z6AYD8), DFE_1487 (A0A2Z6AYE9)
